Riboflavin biosynthesis in Rhinocladiella mackenziei CBS 650.93

Class: Cofactor biosynthesis. Proteins placed by automatic annotation (unreviewed entries).

Sub-pathway: 2-hydroxy-3-oxobutyl phosphate from D-ribulose 5-phosphate
Step 1 of 1: 3,4-dihydroxy-2-butanone-4-phosphate synthase (EC 4.1.99.12). Genes: Z518_08007 (A0A0D2GUX7)
  D-ribulose 5-phosphate = (2S)-2-hydroxy-3-oxobutyl phosphate + formate + H(+) [RHEA:18457]

Sub-pathway: riboflavin from 2-hydroxy-3-oxobutyl phosphate and 5-amino-6-(D-ribitylamino)uracil
Step 1 of 2: 6,7-dimethyl-8-ribityllumazine synthase (EC 2.5.1.78). Genes: Z518_10450 (A0A0D2IAN0)
  (2S)-2-hydroxy-3-oxobutyl phosphate + 5-amino-6-(D-ribitylamino)uracil = 6,7-dimethyl-8-(1-D-ribityl)lumazine + phosphate + 2 H2O + H(+) [RHEA:26152]
